Araha.8686s0001 targets
Arabidopsis halleri, PlantRegMap

Method: promoter motif matches that lie in conserved elements or pass the FunTFBS conservation filter

Targets with a functional binding site (FunTFBS) (16):
Araha.0118s0004, Araha.0437s0001, Araha.0769s0006, Araha.11900s0006, Araha.13019s0002, Araha.13660s0009, Araha.17390s0006, Araha.17390s0007, Araha.1906s0014, Araha.21824s0001, Araha.23368s0001, Araha.24158s0006, Araha.3034s0008, Araha.3105s0039, Araha.57891s0004, Araha.9920s0006

Targets with a motif in a conserved element (89):
Araha.16688s0008, Araha.5259s0003, Araha.1971s0015, Araha.4512s0001, Araha.32332s0004, Araha.35580s0002, Araha.0361s0002, Araha.13949s0002, Araha.11357s0007, Araha.4940s0007, Araha.3774s0004, Araha.29475s0005, Araha.2084s0008, Araha.3248s0006, Araha.22349s0004, Araha.20436s0005, Araha.4965s0005, Araha.8689s0023, Araha.2056s0003, Araha.33615s0004, Araha.13104s0005, Araha.18525s0001, Araha.20565s0004, Araha.31673s0008, Araha.1612s0029,
Araha.11756s0235, Araha.5599s0009, Araha.19888s0006, Araha.2471s0012, Araha.10976s0017, Araha.7913s0003, Araha.2471s0002, Araha.8974s0002, Araha.18004s0005, Araha.5498s0018, Araha.9216s0003, Araha.16313s0003, Araha.25314s0001, Araha.66448s0002, Araha.20861s0005, Araha.7369s0014, Araha.38479s0005, Araha.18871s0001, Araha.11582s0001, Araha.8926s0004, Araha.0602s0016, Araha.16357s0003, Araha.17718s0003, Araha.66739s0003, Araha.5259s0004,
Araha.27186s0003, Araha.0602s0017, Araha.31973s0004, Araha.19245s0003, Araha.7254s0007, Araha.21362s0004, Araha.2977s0006, Araha.26208s0003, Araha.1197s0005, Araha.5366s0011, Araha.13516s0015, Araha.5667s0006, Araha.7989s0007, Araha.3134s0015, Araha.3199s0012, Araha.5588s0004, Araha.15521s0005, Araha.0403s0011, Araha.8117s0003, Araha.24650s0007, Araha.8229s0002, Araha.19926s0002, Araha.15805s0003, Araha.47494s0004, Araha.57288s0006,
Araha.6867s0001, Araha.32566s0001, Araha.4647s0009, Araha.7538s0008, Araha.17267s0002, Araha.5556s0002, Araha.5498s0019, Araha.3287s0010, Araha.8312s0004, Araha.11949s0004, Araha.5618s0005, Araha.2660s0003, Araha.16775s0001, Araha.4280s0008
